Protein homeostasis > autophagy > phagophore expansion > ATG8-binding cargo receptor activities
Durio zibethinus, MapMan bin assignment (PLAZA 5.0)

Identifier: 19.3.3.1
Parent bin: Protein homeostasis > autophagy > phagophore expansion
Child terms with annotated genes: Protein homeostasis > autophagy > phagophore expansion > ATG8-binding cargo receptor activities > cargo receptor protein (ATI1/2) (2); Protein homeostasis > autophagy > phagophore expansion > ATG8-binding cargo receptor activities > cargo receptor protein (NBR1) (1); Protein homeostasis > autophagy > phagophore expansion > ATG8-binding cargo receptor activities > cargo receptor protein (ATI3) (5); Protein homeostasis > autophagy > phagophore expansion > ATG8-binding cargo receptor activities > cargo receptor protein (PUX7/8/9/13) (6)

Protein homeostasis > autophagy > phagophore expansion > ATG8-binding cargo receptor activities > cargo receptor protein (ATI1/2) (2):
Duzib138G1880, Duzib133G0433

Protein homeostasis > autophagy > phagophore expansion > ATG8-binding cargo receptor activities > cargo receptor protein (NBR1) (1):
- Duzib205G1144

Protein homeostasis > autophagy > phagophore expansion > ATG8-binding cargo receptor activities > cargo receptor protein (ATI3) (5):
- Duzib147G1211
- Duzib192G1010
- Duzib235G1377
- Duzib170G0431
- Duzib213G0674

Protein homeostasis > autophagy > phagophore expansion > ATG8-binding cargo receptor activities > cargo receptor protein (PUX7/8/9/13) (6):
- Duzib068G1440
- Duzib084G1259
- Duzib138G0581
- Duzib205G1004
- Duzib251G0507
- Duzib268G0161
